Spliceosome - Megalopta genalis
KEGG pathway mgen03040
Organism: Megalopta genalis (Eukaryotes > Animals > Insects > Hymenoptera)
Genes are placed on KEGG's reference pathway by orthology. The organism may not use every step.
Class: Genetic Information Processing > Transcription

After transcription, eukaryotic mRNA precursors contain protein-coding exons and noncoding introns. In the following splicing, introns are excised and exons are joined by a macromolecular complex, the spliceosome. The standard spliceosome is made up of five small nuclear ribonucleoproteins (snRNPs), U1, U2, U4, U5, and U6 snRNPs, and several spliceosome-associated proteins (SAPs). Spliceosomes are not a simple stable complex, but a dynamic family of particles that assemble on the mRNA precursor and help fold it into a conformation that allows transesterification to proceed. Various spliceosome forms (e.g. A-, B- and C-complexes) have been identified.

Genes:
117218372: U1 spliceosomal RNA [K14276]
117220329: U1 spliceosomal RNA [K14276]
117226304: U1 spliceosomal RNA [K14276]
117226309: U1 spliceosomal RNA [K14276]
117226314: U1 spliceosomal RNA [K14276]
117226319: U1 spliceosomal RNA [K14276]
117226323: U1 spliceosomal RNA [K14276]
117230077: U1 spliceosomal RNA [K14276]
117218269: U2 spliceosomal RNA [K14277]
117221090: U2 spliceosomal RNA [K14277]
117222662: U2 spliceosomal RNA [K14277]
117222663: U2 spliceosomal RNA [K14277]
117224034: U2 spliceosomal RNA [K14277]
117224035: U2 spliceosomal RNA [K14277]
117224530: U2 spliceosomal RNA [K14277]
117228181: U2 spliceosomal RNA [K14277]
117229686: U2 spliceosomal RNA [K14277]
117229070: U4 spliceosomal RNA [K14278]
117229366: U4 spliceosomal RNA [K14278]
117229367: U4 spliceosomal RNA [K14278]
117218782: U5 spliceosomal RNA [K14279]
117219020: U5 spliceosomal RNA [K14279]
117221371: U5 spliceosomal RNA [K14279]
117222491: U5 spliceosomal RNA [K14279]
117223281: U5 spliceosomal RNA [K14279]
117224435: U5 spliceosomal RNA [K14279]
117224460: U5 spliceosomal RNA [K14279]
117218859: U6 spliceosomal RNA [K14280]
117221525: U6 spliceosomal RNA [K14280]
117223656: U6 spliceosomal RNA [K14280]
117224007: U6 spliceosomal RNA [K14280]
117224008: U6 spliceosomal RNA [K14280]
117224009: U6 spliceosomal RNA [K14280]
117224010: U6 spliceosomal RNA [K14280]
117224011: U6 spliceosomal RNA [K14280]
117224013: U6 spliceosomal RNA [K14280]
SF1 (117227455): splicing factor 1-like isoform X1 [K13095]
U2af38 (117227384): splicing factor U2af 38 kDa subunit [K12836]
Prp5 (117226192): probable ATP-dependent RNA helicase DDX46 isoform X1 [K12811; EC 5.6.2.7]
Hel25E (117224195): ATP-dependent RNA helicase WM6 [K12812; EC 5.6.2.7]
117226390: probable ATP-dependent RNA helicase DDX23 [K12858; EC 5.6.2.7]
117228351: putative U5 small nuclear ribonucleoprotein 200 kDa helicase [K12854; EC 5.6.2.6]
117222561: 116 kDa U5 small nuclear ribonucleoprotein component [K12852]
l(2)37Cb (117223377): pre-mRNA-splicing factor ATP-dependent RNA helicase DHX16 [K12813; EC 5.6.2.6]
117220755: G-patch domain and KOW motifs-containing protein isoform X1 [K13101]
117228718: pre-mRNA-splicing factor CWC25 homolog isoform X1 [K28450]
117224909: splicing factor YJU2 [K28527]
l(1)G0007 (117220970): pre-mRNA-splicing factor ATP-dependent RNA helicase PRP16 [K12815; EC 5.6.2.6]
117226570: pre-mRNA-processing factor 17 isoform X1 [K12816]
Prp18 (117223891): pre-mRNA-splicing factor 18 isoform X1 [K12817]
Slu7 (117219556): pre-mRNA-splicing factor Slu7 [K12819]
117224064: ATP-dependent RNA helicase DHX8-like isoform X1 [K12818; EC 5.6.2.6]
117227086: ATP-dependent RNA helicase DHX8-like isoform X1 [K12818; EC 5.6.2.6]
117219691: putative pre-mRNA-splicing factor ATP-dependent RNA helicase PRP1 isoform X1 [K12820; EC 5.6.2.6]
117228105: small nuclear ribonucleoprotein-associated protein B-like [K11086]
SmB (117228106): small nuclear ribonucleoprotein-associated protein B-like [K11086]
117228216: small nuclear ribonucleoprotein-associated protein B-like [K11086]
SmD1 (117219399): probable small nuclear ribonucleoprotein Sm D1 [K11087]
SmD3 (117224096): small nuclear ribonucleoprotein Sm D3 [K11088]
117217477: probable small nuclear ribonucleoprotein E [K11097]
SmF (117217463): small nuclear ribonucleoprotein F [K11098]
SNRPG (117229302): probable small nuclear ribonucleoprotein G [K11099]
snRNP-U1-70K (117222355): LOW QUALITY PROTEIN: U1 small nuclear ribonucleoprotein 70 kDa-like [K11093]
snRNP-U1-C (117219400): U1 small nuclear ribonucleoprotein C [K11095]
Prp40 (117225305): pre-mRNA-processing factor 40 homolog A [K12821]
117229660: RNA-binding protein 25 isoform X1 [K12822]
117224850: DEAD-box ATP-dependent RNA helicase 20-like [K12823; EC 5.6.2.7]
117225516: ATP-dependent RNA helicase p62-like isoform X1 [K12823; EC 5.6.2.7]
117225946: ATP-dependent RNA helicase dbp2-like isoform X1 [K12823; EC 5.6.2.7]
117225950: ATP-dependent RNA helicase dbp2-like isoform X1 [K12823; EC 5.6.2.7]
117224106: transcription elongation regulator 1 isoform X1 [K12824]
117229845: RNA-binding protein cabeza-like isoform X1 [K13098]
U2A (117225678): probable U2 small nuclear ribonucleoprotein A' [K11092]
snf (117219566): U1 small nuclear ribonucleoprotein A [K11094]
Sf3a1 (117219887): splicing factor 3A subunit 1 [K12825]
Sf3a2 (117227444): splicing factor 3A subunit 2 [K12826]
noi (117229326): splicing factor 3A subunit 3 [K12827]
Sf3b1 (117217955): splicing factor 3B subunit 1 isoform X1 [K12828]
Sf3b2 (117221353): splicing factor 3B subunit 2 [K12829]
117224694: splicing factor 3B subunit 2-like isoform X1 [K12829]
Sf3b3 (117229696): splicing factor 3B subunit 3 [K12830]
Spx (117223821): splicing factor 3B subunit 4 [K12831]
Sf3b5 (117220914): splicing factor 3B subunit 5 [K12832]
Sf3b6 (117225096): splicing factor 3B subunit 6 isoform X1 [K12833]
117226877: PHD finger-like domain-containing protein 5A [K12834]
Phf5a (117226898): PHD finger-like domain-containing protein 5A [K12834]
117223382: ATP-dependent RNA helicase DDX42 [K12835; EC 5.6.2.7]
hfp (117219598): poly(U)-binding-splicing factor half pint isoform X1 [K12838]
Spf30 (117218711): survival of motor neuron-related-splicing factor 30 [K12839]
Spf45 (117227795): splicing factor 45 [K12840]
scaf6 (117218956): calcium homeostasis endoplasmic reticulum protein [K12841]
117223407: LOW QUALITY PROTEIN: U2 snRNP-associated SURP motif-containing protein [K12842]
117229034: U6 snRNA-associated Sm-like protein LSm2 [K12621]
LSm3 (117227674): U6 snRNA-associated Sm-like protein LSm3 [K12622]
117224196: U6 snRNA-associated Sm-like protein LSm4 isoform X1 [K12623]
117221898: U6 snRNA-associated Sm-like protein LSm5 [K12624]
117221688: U6 snRNA-associated Sm-like protein LSm6 [K12625]
LSm7 (117230021): U6 snRNA-associated Sm-like protein LSm7 isoform X1 [K12626]
117219543: U6 snRNA-associated Sm-like protein LSm8 [K12627]
117229151: U4/U6 small nuclear ribonucleoprotein Prp3 isoform X1 [K12843]
U4-U6-60K (117228346): U4/U6 small nuclear ribonucleoprotein Prp4-like [K12662]
117218019: peptidyl-prolyl cis-trans isomerase H [K09567; EC 5.2.1.8]
Prp31 (117224285): U4/U6 small nuclear ribonucleoprotein Prp31 [K12844]
hoip (117220868): NHP2-like protein 1 homolog [K12845]
Prp6 (117229892): pre-mRNA-processing factor 6 [K12855]
Prp8 (117222056): pre-mRNA-processing-splicing factor 8 [K12856]
117225454: U5 small nuclear ribonucleoprotein 40 kDa protein [K12857]
Dim1 (117218377): thioredoxin-like protein 4A isoform X1 [K12859]
ytr (117218235): U4/U6.U5 small nuclear ribonucleoprotein 27 kDa protein [K12846]
Usp39 (117218898): U4/U6.U5 tri-snRNP-associated protein 2 [K12847]
117218769: U4/U6.U5 tri-snRNP-associated protein 1 [K11984]
117218331: zinc finger matrin-type protein 2-like [K12848]
117218836: zinc finger matrin-type protein 2-like [K12848]
117227914: zinc finger matrin-type protein 2-like [K12848]
Prp38 (117219220): pre-mRNA-splicing factor 38 [K12849]
117224647: pre-mRNA-splicing factor 38B isoform X1 [K12850]
Prp19 (117218106): pre-mRNA-processing factor 19-like [K10599; EC 2.3.2.27]
117220657: pre-mRNA-processing factor 19-like [K10599; EC 2.3.2.27]
117217761: cell division cycle 5-like protein isoform X1 [K12860]
Cdc5 (117220564): cell division cycle 5-like protein [K12860]
BCAS2 (117228208): pre-mRNA-splicing factor SPF27 [K12861]
Tango4 (117224239): pleiotropic regulator 1 isoform X1 [K12862]
117219934: beta-catenin-like protein 1 [K12864]
Hsc70-4 (117229040): heat shock 70 kDa protein cognate 4 [K03283]
PQBP1 (117222000): polyglutamine-binding protein 1 [K12865]
117221682: WW domain-binding protein 11 [K12866]
Bx42 (117224426): puff-specific protein Bx42 [K06063]
fand (117218745): pre-mRNA-splicing factor syf1 homolog [K12867]
117223150: pre-mRNA-splicing factor syf1 homolog [K12867]
117226203: pre-mRNA-splicing factor Syf2 [K12868]
crn (117223444): protein crooked neck [K12869]
117224943: pre-mRNA-splicing factor ISY1 homolog [K12870]
Cypl (117228066): peptidyl-prolyl cis-trans isomerase-like 1 [K12733; EC 5.2.1.8]
117228309: peptidyl-prolyl cis-trans isomerase E-like [K09564; EC 5.2.1.8]
117228712: peptidyl-prolyl cis-trans isomerase E-like [K09564; EC 5.2.1.8]
117228715: peptidyl-prolyl cis-trans isomerase E-like [K09564; EC 5.2.1.8]
117218256: coiled-coil domain-containing protein 12 [K12871]
117220426: pre-mRNA-splicing factor RBM22 [K12872]
l(1)10Bb (117225982): protein BUD31 homolog [K12873]
117226718: RNA helicase aquarius isoform X1 [K12874]
117225190: BUD13 homolog isoform X1 [K13106]
117224254: RNA-binding motif protein, X-linked 2-like [K13107]
117224301: RNA-binding motif protein, X-linked 2-like [K13107]
117228418: smad nuclear interacting protein 1 [K13108]
Acn (117228161): apoptotic chromatin condensation inducer in the nucleus isoform X1 [K12875]
117219898: eukaryotic initiation factor 4A-III isoform X1 [K13025; EC 5.6.2.7]
117227813: eukaryotic initiation factor 4A-III-like [K13025; EC 5.6.2.7]
btz (117226577): protein CASC3 isoform X1 [K14323]
tsu (117219122): RNA-binding protein 8A [K12876]
mago (117218681): protein mago nashi [K12877]
117225272: THO complex subunit 1-like isoform X1 [K12878]
Hpr1 (117225276): THO complex subunit 1-like isoform X1 [K12878]
tho2 (117222628): THO complex subunit 2 isoform X1 [K12879]
tex (117217365): THO complex subunit 3 isoform X1 [K12880]
Ref1 (117227079): THO complex subunit 4 [K12881]
thoc6 (117218109): THO complex subunit 6 homolog [K13175]
thoc7 (117222008): THO complex subunit 7 homolog [K13176]
Cbp80 (117230072): nuclear cap-binding protein subunit 1 [K12882]
117228107: nuclear cap-binding protein subunit 2-like [K12883]
Cbp20 (117228108): nuclear cap-binding protein subunit 2-like [K12883]
Hrb87F (117227127): heterogeneous nuclear ribonucleoprotein A1, A2/B1 homolog isoform X1 [K12741]
HnRNP-K (117217598): heterogeneous nuclear ribonucleoprotein K isoform X1 [K12886]
SF2 (117228350): serine/arginine-rich splicing factor 1B [K12890]
SC35 (117226130): serine/arginine-rich splicing factor 2 [K12891]
B52 (117229995): serine-arginine protein 55 isoform X1 [K12893]
117229381: RNA-binding protein 1 isoform X1 [K12896]
tra2 (117225566): transformer-2 protein homolog alpha-like isoform X1 [K12897]
